Isoprenoid biosynthesis in Natrononativus amylolyticus CGA73

Genome GCF_024362525.1 (Euryarchaeota); 9 of 18 orthologous groups present.

- GlpA, Glycerol-3-phosphate dehydrogenase (COG0578; EC 1.1.5.3): NMQ11_RS11730 (WP_255168345.1, 566 aa)
  a quinone + sn-glycerol 3-phosphate = dihydroxyacetone phosphate + a quinol
- GldA, Glycerol dehydrogenase (COG0371; EC 1.1.1.6): NMQ11_RS12790 (WP_255168745.1, 353 aa)
  glycerol + NAD(+) = dihydroxyacetone + NADH + H(+)
- PksG, 3-hydroxy-3-methylglutaryl CoA synthase (COG3425; EC 2.3.3.10): NMQ11_RS03130 (WP_255169938.1, 477 aa), NMQ11_RS08495 (WP_255167186.1, 445 aa), NMQ11_RS18315 (WP_255171133.1, 479 aa)
  acetoacetyl-CoA + acetyl-CoA + H2O = (3S)-3-hydroxy-3-methylglutaryl-CoA + CoA + H(+)
- HMG1, Hydroxymethylglutaryl-CoA reductase (COG1257; EC 1.1.1.34): NMQ11_RS05380 (WP_255170382.1, 434 aa)
  (R)-mevalonate + 2 NADP(+) + CoA = (3S)-3-hydroxy-3-methylglutaryl-CoA + 2 NADPH + 2 H(+)
- ERG12, Mevalonate kinase (COG1577; EC 2.7.1.36): NMQ11_RS09290 (WP_255167448.1, 328 aa)
  (R)-mevalonate + ATP = (R)-5-phosphomevalonate + ADP + H(+)
- MVD1, Mevalonate pyrophosphate decarboxylase (COG3407; EC 4.1.1.33): NMQ11_RS02120 (WP_255169739.1, 328 aa)
  (R)-5-diphosphomevalonate + ATP = isopentenyl diphosphate + ADP + CO2 + phosphate
- Idi, Isopentenyldiphosphate isomerase (COG1443; EC 5.3.3.2): NMQ11_RS05070 (WP_255170320.1, 187 aa)
  isopentenyl diphosphate = dimethylallyl diphosphate
- LldD, Isopentenyl-diphosphate delta-isomerase (COG1304; EC 5.3.3.2): NMQ11_RS00090 (WP_255169352.1, 358 aa)
  isopentenyl diphosphate = dimethylallyl diphosphate
- IspA, Geranylgeranyl pyrophosphate synthase (COG0142; EC 2.5.1.10): NMQ11_RS02425 (WP_255169799.1, 354 aa), NMQ11_RS09260 (WP_255167437.1, 349 aa), NMQ11_RS13605 (WP_255168991.1, 280 aa)
  isopentenyl diphosphate + (2E)-geranyl diphosphate = (2E,6E)-farnesyl diphosphate + diphosphate
Not found in this genome: GpsA (COG0240), DAK1 (COG2376), ERG8 (COG3890), Dxr (COG0743), IspD (COG1211), IspE (COG1947), IspF (COG0245), IspG (COG0821), IspH (COG0761)
